Glycerol degradation via glycerol kinase pathway in Pyruvatibacter mobilis

Class: Polyol metabolism. Proteins placed by automatic annotation (unreviewed entries).

Sub-pathway: sn-glycerol 3-phosphate from glycerol
Step 1 of 1: glycerol kinase (EC 2.7.1.30). Genes: glpK (GTQ45_13910, A0A845QEH3)
  glycerol + ATP = sn-glycerol 3-phosphate + ADP + H(+) [RHEA:21644]
